Transport, Outer Membrane in Planktomarina temperata RCA23
Subsystem of EMBL GEMs Planktomarina temperata RCA23, a genome-scale metabolic model of Planktomarina temperata RCA23. It holds 14 reactions and 3 genes.
The model file names no subsystems; reactions are grouped by the subsystem or pathway that their identifiers have in BiGG, VMH, KEGG or MetaCyc, so a group may be only a fragment of its pathway.

- 2-Dehydro-D-gluconate [extracellular space] <=> 2-Dehydro-D-gluconate [periplasm]. Ketogluconate transport via diffusion  extracellular to periplasm, no gene assigned.
- 3,4-Dihydroxy-trans-cinnamate [extracellular space] <=> 3,4-Dihydroxy-trans-cinnamate [periplasm]. DHCINM transport via diffusion  extracellular to periplasm, no gene assigned.
- 4-Hydroxybenzaldehyde [extracellular space] <=> 4-Hydroxybenzaldehyde [periplasm]. 4-hydroxybenzaldehyde transport via diffusion (extracellular to periplasm), encoded by WP_044048983.1 or WP_081870859.1.
- Butanol [extracellular space] <=> Butanol [periplasm]. Butanol transport via diffusion (extracellular to periplasm), encoded by WP_044048983.1 or WP_081870859.1.
- Benzaldehyde [periplasm] <=> Benzaldehyde [extracellular space]. Benzaldehyde transport via diffusion (Extra-organism to periplasm), encoded by WP_044048983.1 or WP_081870859.1.
- Coniferol [extracellular space] <=> Coniferol [periplasm]. Conyferyl alcohol transport via diffusion  extracellular to periplasm, no gene assigned.
- Fe-enterobactin [extracellular space] + H+ [periplasm] => H+ [cytosol] + Fe-enterobactin [periplasm]. Fe-enterobactin transport via ton system (extracellular), no gene assigned.
- Guanine [extracellular space] <=> Guanine [periplasm]. Guanine transport via diffusion (extracellular to periplasm), encoded by WP_044048983.1 or WP_081870859.1.
- 4-Hydroxyphenylacetate [extracellular space] <=> 4-Hydroxyphenylacetate [periplasm]. 4-hydroxyphenylacetate transport via diffusion (extracellular to periplasm), encoded by WP_044049927.1.
- KDO(2)-lipid IV(A) [periplasm] => KDO(2)-lipid IV(A) [extracellular space]. KDO(2)-lipid IV A transport via vector (periplasm to extracellular), no gene assigned.
- Oxalate [extracellular space] <=> Oxalate [periplasm]. Oxalate:Formate antiporter (extracellular to periplasm), encoded by WP_044048983.1 or WP_081870859.1.
- H+ [periplasm] + Salmochelin-S4-Fe-III [extracellular space] => H+ [cytosol] + Salmochelin-S4-Fe-III [periplasm]. Salmochelin S4 Fe III transport via ton system extracellular, no gene assigned.
- Toluene [extracellular space] <=> Toluene [periplasm]. Toluene  outer membrane porin transport, encoded by WP_044048983.1 or WP_081870859.1.
- Vanillate [extracellular space] <=> Vanillate [periplasm]. Vanillate transport via diffusion  extracellular to periplasm, no gene assigned.

Genes: WP_044048983.1, WP_081870859.1, WP_044049927.1